Organism: Homo sapiens
Evidence: text mining, prediction, high-throughput screens or automatic expansion of pathway diagrams; not curated as such by hand

Text-mined or predicted regulation:
- Transcription factors without a cited paper, each regulates transcription of [this gene product]: ATF1, ATF2, BATF, CDX2, CEBPB, CREB1, DUX4, ERG, FOXA2, GATA1, GRHL2, GTF2B, HOXB13, IKZF1, IRF4, KLF9, KMT2A, MAFG, MEIS1, MEIS2, MYOD1, NANOG, NFE2, NFIC, NR4A1, ONECUT1, PBX2, PBX3, PDX1, PKNOX1, POU2F2, POU4F2, POU5F1, RUNX3, SMAD3, SNAI2, SOX10, STAT3, TEAD1, ZEB2, ZNF274 [ReMap, DoRothEA confidence D]; CEBPA, FOS, FOXA1, GATA2, HNF4A, RUNX1, SOX2, SPI1, TAL1, VDR [PAZAR, ReMap, DoRothEA confidence B]; CTCF, EGR1, ESR1, ETS1, GATA3, MITF, PRDM14, STAT1, TFAP2C [PAZAR, DoRothEA confidence D]; FOXP1 [HOCOMOCO, PAZAR, ReMap, DoRothEA confidence B]; TEAD4 [HOCOMOCO, ReMap, DoRothEA confidence C]; YY1 [ARACNe-GTEx, ReMap, DoRothEA confidence C]

Target: PHLPP1
Identifier: O60346
Protein name: PH domain leucine-rich repeat-containing protein phosphatase 1